MapMan bin: Photosynthesis > photophosphorylation > ATP synthase complex > peripheral CF1 subcomplex > subunit gamma
Species: Populus trichocarpa
Database: MapMan bin assignment (PLAZA 5.0)
Identifier: 1.1.9.2.3
Parent bin: Photosynthesis > photophosphorylation > ATP synthase complex > peripheral CF1 subcomplex

Genes assigned to this bin (2):
- LOC112325759 (ATP synthase gamma chain, chloroplastic)
- LOC7485426 (ATP synthase gamma chain, chloroplastic)
